Tricarboxylic acid cycle in Hallella mizrahii

Class: Carbohydrate metabolism. Proteins placed by automatic annotation (unreviewed entries).

Sub-pathway: isocitrate from oxaloacetate
Step 1 of 2: citrate synthase (unknown stereospecificity) (EC 2.3.3.16); citrate (Si)-synthase (EC 2.3.3.1). Genes: FYJ73_09295 (A0A7K0KG47)
  oxaloacetate + acetyl-CoA + H2O = citrate + CoA + H(+) [RHEA:16845]
Step 2 of 2: aconitate hydratase (EC 4.2.1.3). Genes: FYJ73_09285 (A0A7K0KG07)
  citrate = D-threo-isocitrate [RHEA:10336]

Sub-pathway: succinate from succinyl-CoA (ligase route)
Step 1 of 1: succinate--CoA ligase (ADP-forming) (EC 6.2.1.5); succinate--CoA ligase (GDP-forming) (EC 6.2.1.4). Genes: sucC (FYJ73_09320, A0A7K0KG05), sucD (FYJ73_09325, A0A7K0KG91)
  succinate + ATP + CoA = succinyl-CoA + ADP + phosphate [RHEA:17661]
  GTP + succinate + CoA = succinyl-CoA + GDP + phosphate [RHEA:22120]
